Glutathione metabolism - Echinicola marina
KEGG pathway emai00480
Organism: Echinicola marina (Prokaryotes > Bacteria > Bacteroidota > Echinicola)
Projected from a reference pathway through KEGG orthologs, so not all of it need apply to this organism.
Class: Metabolism > Metabolism of other amino acids

## Reactions
  NADPH + Glutathione disulfide => NADP+ + Glutathione. 2 Glutathione + NADP+ <=> Glutathione disulfide + NADPH + H+ (R00115, EC 1.8.1.7). Catalysed by glutathione reductase (NADPH): KZP23_16040.
  Glutathione => Glutathione disulfide. Hydrogen peroxide + 2 Glutathione <=> Glutathione disulfide + 2 H2O (R00274, EC 1.11.1.9). Catalysed by glutathione peroxidase: KZP23_07310, KZP23_12370.
  Glutathione => Cys-Gly + L-Glutamate. Glutathione + H2O <=> Cys-Gly + L-Glutamate (R00494, EC 3.4.19.13). Catalysed by gamma-glutamyltranspeptidase / glutathione hydrolase: ggt (KZP23_14095).
  Cys-Gly => Glycine + L-Cysteine. Cys-Gly + H2O <=> L-Cysteine + Glycine (R00899, EC 3.4.11.1). Catalysed by leucyl aminopeptidase: KZP23_00855.
  Glutathione + L-Amino acid => (5-L-Glutamyl)-L-amino acid + Cys-Gly. Glutathione + L-Amino acid <=> Cys-Gly + (5-L-Glutamyl)-L-amino acid (R01262, EC 2.3.2.2). Catalysed by gamma-glutamyltranspeptidase / glutathione hydrolase: ggt.
  R-S-Glutathione => R-S-Cysteinylglycine + L-Glutamate. R-S-Glutathione + H2O <=> R-S-Cysteinylglycine + L-Glutamate (R03916, EC 2.3.2.2). Catalysed by gamma-glutamyltranspeptidase / glutathione hydrolase: ggt.
  R-S-Cysteinylglycine => S-Substituted L-cysteine + Glycine. R-S-Cysteinylglycine + H2O <=> S-Substituted L-cysteine + Glycine (R04951, EC 3.4.11.1). Catalysed by leucyl aminopeptidase: KZP23_00855.
  NADP+ => NADPH. Isocitrate + NADP+ <=> 2-Oxoglutarate + CO2 + NADPH + H+ (R00267, EC 1.1.1.42). Catalysed by isocitrate dehydrogenase: KZP23_09320, KZP23_21470.
  NADP+ => NADPH. 6-Phospho-D-gluconate + NADP+ <=> D-Ribulose 5-phosphate + CO2 + NADPH + H+ (R01528, EC 1.1.1.44). Catalysed by 6-phosphogluconate dehydrogenase: gndA (KZP23_14455), gnd (KZP23_15275).
  NADP+ => NADPH. beta-D-Glucose 6-phosphate + NADP+ <=> D-Glucono-1,5-lactone 6-phosphate + NADPH + H+ (R02736, EC 1.1.1.363, 1.1.1.49). Catalysed by glucose-6-phosphate 1-dehydrogenase: zwf (KZP23_14460).
